# Selenocompound metabolism - Segatella copri
KEGG pathway pcoi00450
Organism: Segatella copri (Prokaryotes > Bacteria > Bacteroidota > Segatella)
Projected from a reference pathway through KEGG orthologs, so not all of it need apply to this organism.
Only part of this genome's gene assignments is listed here.
Class: Metabolism > Metabolism of other amino acids

## Reactions
- Selenohomocysteine => L-Selenomethionine. Selenohomocysteine + 5-Methyltetrahydropteroyltri-L-glutamate <=> L-Selenomethionine + Tetrahydropteroyltri-L-glutamate (R09365, EC 2.1.1.13). Catalysed by 5-methyltetrahydrofolate--homocysteine methyltransferase: metH (LK433_08925).
- L-Selenomethionine => Selenomethionyl-tRNA(Met). ATP + L-Selenomethionine + tRNA(Met) <=> AMP + Diphosphate + Selenomethionyl-tRNA(Met) (R04773, EC 6.1.1.10). Catalysed by methionyl-tRNA synthetase: metG (LK433_02965).
- Selenite => Hydrogen selenide. Hydrogen selenide + 3 NADP+ + 3 H2O <=> Selenite + 3 NADPH + 5 H+ (R03596, EC 1.8.1.9). Catalysed by thioredoxin reductase (NADPH): trxB (LK433_10130).
- Methylselenic acid => Methaneselenol. 2 NADPH + 2 H+ + Methylselenic acid <=> 2 NADP+ + 2 H2O + Methaneselenol (R09372, EC 1.8.1.9). Catalysed by thioredoxin reductase (NADPH): trxB.
